A KEGG organism pathway
Organism: Allofrancisella frigidaquae (Prokaryotes > Bacteria > other Gammaproteobacteria > Allofrancisella)
Genes are placed on KEGG's reference pathway by orthology. The organism may not use every step.
Only part of this genome's gene assignments is listed here.

## Reactions
* L-Tyrosine <=> 3-(4-Hydroxyphenyl)pyruvate. L-Tyrosine + 2-Oxoglutarate <=> 3-(4-Hydroxyphenyl)pyruvate + L-Glutamate (R00734, EC 2.6.1.1). Catalysed by aspartate aminotransferase: E3E15_02290, E3E15_04510, E3E15_04605.
* Succinate semialdehyde => Succinate. Succinate semialdehyde + NAD+ + H2O <=> Succinate + NADH + H+ (R00713, EC 1.2.1.16). Catalysed by succinate-semialdehyde dehydrogenase / glutarate-semialdehyde dehydrogenase: E3E15_07245.
* Succinate semialdehyde => Succinate. Succinate semialdehyde + NADP+ + H2O <=> Succinate + NADPH + H+ (R00714, EC 1.2.1.16, 1.2.1.79). Catalysed by succinate-semialdehyde dehydrogenase / glutarate-semialdehyde dehydrogenase: E3E15_07245.

This pathway is Tyrosine metabolism - Allofrancisella frigidaquae.
KEGG pathway afri00350
Class: Metabolism > Amino acid metabolism
